Clusters of the STRING functional association network
Organism: Saccharophagus degradans

Mostly uncharacterized, incl. YqgF/RNase H-like domain, and Regulation of translational initiation: Sde_1557 (Hypothetical protein); Sde_1558 (Protein of unknown function RIO1); Sde_1559 (ABC transporter related); Sde_1560 (Hypothetical protein); Sde_1969 (Zinc metalloproteinase Mpr protein); Sde_2333 (Hypothetical protein); Sde_2334 (Hypothetical protein); Sde_3126 (Protein of unknown function UPF0029); Sde_3519 (Conserved hypothetical protein); Sde_3520 (B-glycosyltransferase-like protein); Sde_3521 (Short-chain dehydrogenase/reductase SDR); Sde_3522 (Hypothetical protein); Sde_3541 (RNA binding S1)
Mixed, incl. Regulation of translational initiation, and tRNA (adenine) methyltransferase activity: Sde_1557 (Hypothetical protein); Sde_1558 (Protein of unknown function RIO1); Sde_1559 (ABC transporter related); Sde_1560 (Hypothetical protein); Sde_3126 (Protein of unknown function UPF0029); Sde_3519 (Conserved hypothetical protein)
Mixed, incl. Phosphate ion transport, and PBP domain: Sde_1861 (Ppx/GppA phosphatase); Sde_1863 (Hypothetical protein); Sde_1924 (Transcriptional regulator, TetR family); Sde_2613 (OmpA/MotB); Sde_3024 (RDD domain protein); Sde_3122 (Phosphate transporter); ppk (Polyphosphate kinase); Sde_3751 (Phosphate uptake regulator, PhoU); pstB (Phosphate transport system permease protein 1); Sde_3753 (Phosphate transport system permease protein 2); Sde_3754 (Phosphate ABC transporter, permease protein PstC); Sde_3755 (Phosphate binding protein, putative); Sde_3871 (Zn-dependent protease); Sde_3873 (Conserved hypothetical protein); Sde_3874 (Conserved hypothetical protein); Sde_3875 (Phosphate-selective porin O and P)
Phosphate ion transport, and PBP domain: Sde_1861 (Ppx/GppA phosphatase); Sde_1863 (Hypothetical protein); Sde_2613 (OmpA/MotB); Sde_3122 (Phosphate transporter); ppk (Polyphosphate kinase); Sde_3751 (Phosphate uptake regulator, PhoU); pstB (Phosphate transport system permease protein 1); Sde_3753 (Phosphate transport system permease protein 2); Sde_3754 (Phosphate ABC transporter, permease protein PstC); Sde_3755 (Phosphate binding protein, putative)
Inorganic phosphate transmembrane transporter activity, and PBP domain: Sde_2613 (OmpA/MotB); pstB (Phosphate transport system permease protein 1); Sde_3753 (Phosphate transport system permease protein 2); Sde_3754 (Phosphate ABC transporter, permease protein PstC); Sde_3755 (Phosphate binding protein, putative)
Mixed, incl. Transcriptional regulator TetR, C-terminal, Proteobacteria type, and RDD family: Sde_1924 (Transcriptional regulator, TetR family); Sde_3024 (RDD domain protein); Sde_3871 (Zn-dependent protease); Sde_3873 (Conserved hypothetical protein); Sde_3874 (Conserved hypothetical protein); Sde_3875 (Phosphate-selective porin O and P)
Mixed, incl. Glutathione metabolism, and Aldehyde catabolic process: Sde_0067 (Conserved hypothetical protein); Sde_0362 (Glutathione S-transferase-like protein); Sde_0383 (Glutathione-dependent formaldehyde-activating, GFA); Sde_0394 (Beta-lactamase-like protein); Sde_0577 (Hypothetical protein); Sde_0578 (GCN5-related N-acetyltransferase); Sde_0579 (Conserved hypothetical protein); Sde_0705 (Hypothetical protein); Sde_0706 (Histone acetyltransferase HPA2/related acetyltransferase); Sde_0707 (Glutathione-dependent formaldehyde-activating, GFA); Sde_0708 (Hypothetical protein); Sde_0760 (Aminopeptidase N. Metallo peptidase. MEROPS family M01); Sde_0800 (Glutathione S-transferase-like protein); Sde_1303 (Gamma-glutamyltransferase 1. Threonine peptidase. MEROPS family T03); pepA (PepA aminopeptidase. Metallo peptidase. MEROPS family M17); Sde_1427 (Glutathione peroxidase); Sde_1646 (Antibiotic biosynthesis monooxygenase); Sde_1737 (Alanyl aminopeptidase. Metallo peptidase. MEROPS family M01); Sde_1851 (NADPH-glutathione reductase); gloB (Hydroxyacylglutathione hydrolase); Sde_2413 (Glyoxalase I); Sde_2930 (Hypothetical protein); Sde_2931 (Glutathione peroxidase); Sde_2979 (Glutathione S-transferase-like protein); Sde_3206 (Glutathione S-transferase-like protein); Sde_3429 (Transcriptional regulator, LysR family); Sde_3430 (Glutathione S-transferase-like protein); Sde_3431 (Alkylhydroperoxidase AhpD core); Sde_3432 (Protein of unknown function DUF1348); Sde_3433 (Glutathione S-transferase-like protein); Sde_3528 (Glutathione S-transferase-like protein); Sde_3582 (Hypothetical protein); gshA (Glutamate-cysteine ligase); gshB (Glutathione synthase); Sde_3706 (Hypothetical protein); Sde_3707 (Negative transcriptional regulator); Sde_3708 (Conserved hypothetical protein); Sde_3827 (Glutathione S-transferase-like protein); Sde_3850 (Glutathione-dependent formaldehyde-activating, GFA); Sde_3979 (Glutathione S-transferase-like protein)
Glutathione metabolism, and Ketone catabolic process: Sde_0362 (Glutathione S-transferase-like protein); Sde_0394 (Beta-lactamase-like protein); Sde_0760 (Aminopeptidase N. Metallo peptidase. MEROPS family M01); Sde_0800 (Glutathione S-transferase-like protein); Sde_1303 (Gamma-glutamyltransferase 1. Threonine peptidase. MEROPS family T03); pepA (PepA aminopeptidase. Metallo peptidase. MEROPS family M17); Sde_1427 (Glutathione peroxidase); Sde_1737 (Alanyl aminopeptidase. Metallo peptidase. MEROPS family M01); Sde_1851 (NADPH-glutathione reductase); gloB (Hydroxyacylglutathione hydrolase); Sde_2413 (Glyoxalase I); Sde_2931 (Glutathione peroxidase); Sde_2979 (Glutathione S-transferase-like protein); Sde_3206 (Glutathione S-transferase-like protein); Sde_3429 (Transcriptional regulator, LysR family); Sde_3430 (Glutathione S-transferase-like protein); Sde_3433 (Glutathione S-transferase-like protein); Sde_3528 (Glutathione S-transferase-like protein); gshA (Glutamate-cysteine ligase); gshB (Glutathione synthase); Sde_3827 (Glutathione S-transferase-like protein); Sde_3979 (Glutathione S-transferase-like protein)
Glutathione metabolism: Sde_0362 (Glutathione S-transferase-like protein); Sde_0760 (Aminopeptidase N. Metallo peptidase. MEROPS family M01); Sde_0800 (Glutathione S-transferase-like protein); Sde_1303 (Gamma-glutamyltransferase 1. Threonine peptidase. MEROPS family T03); pepA (PepA aminopeptidase. Metallo peptidase. MEROPS family M17); Sde_1427 (Glutathione peroxidase); Sde_1737 (Alanyl aminopeptidase. Metallo peptidase. MEROPS family M01); Sde_1851 (NADPH-glutathione reductase); Sde_2931 (Glutathione peroxidase); Sde_2979 (Glutathione S-transferase-like protein); Sde_3206 (Glutathione S-transferase-like protein); Sde_3433 (Glutathione S-transferase-like protein); Sde_3528 (Glutathione S-transferase-like protein); gshA (Glutamate-cysteine ligase); gshB (Glutathione synthase); Sde_3827 (Glutathione S-transferase-like protein); Sde_3979 (Glutathione S-transferase-like protein)
Glutathione S-transferase, C-terminal domain superfamily, and Glutathione peroxidase: Sde_0362 (Glutathione S-transferase-like protein); Sde_0800 (Glutathione S-transferase-like protein); Sde_1427 (Glutathione peroxidase); Sde_1851 (NADPH-glutathione reductase); Sde_2931 (Glutathione peroxidase); Sde_2979 (Glutathione S-transferase-like protein); Sde_3206 (Glutathione S-transferase-like protein); Sde_3433 (Glutathione S-transferase-like protein); Sde_3528 (Glutathione S-transferase-like protein); Sde_3827 (Glutathione S-transferase-like protein); Sde_3979 (Glutathione S-transferase-like protein)
Glutathione S-transferase, C-terminal domain: Sde_0800 (Glutathione S-transferase-like protein); Sde_2979 (Glutathione S-transferase-like protein); Sde_3433 (Glutathione S-transferase-like protein); Sde_3528 (Glutathione S-transferase-like protein); Sde_3827 (Glutathione S-transferase-like protein)
Glutathione biosynthetic process, and Peptidase family M1 domain: Sde_0760 (Aminopeptidase N. Metallo peptidase. MEROPS family M01); Sde_1303 (Gamma-glutamyltransferase 1. Threonine peptidase. MEROPS family T03); pepA (PepA aminopeptidase. Metallo peptidase. MEROPS family M17); Sde_1737 (Alanyl aminopeptidase. Metallo peptidase. MEROPS family M01); gshA (Glutamate-cysteine ligase); gshB (Glutathione synthase)
Ketone catabolic process, and Glutathione S-transferase, C-terminal domain: Sde_0394 (Beta-lactamase-like protein); gloB (Hydroxyacylglutathione hydrolase); Sde_2413 (Glyoxalase I); Sde_3429 (Transcriptional regulator, LysR family); Sde_3430 (Glutathione S-transferase-like protein)
Mixed, incl. CENP-V/GFA domain, and Antibiotic biosynthesis monooxygenase: Sde_0067 (Conserved hypothetical protein); Sde_0383 (Glutathione-dependent formaldehyde-activating, GFA); Sde_0577 (Hypothetical protein); Sde_0578 (GCN5-related N-acetyltransferase); Sde_0579 (Conserved hypothetical protein); Sde_0705 (Hypothetical protein); Sde_0706 (Histone acetyltransferase HPA2/related acetyltransferase); Sde_0707 (Glutathione-dependent formaldehyde-activating, GFA); Sde_0708 (Hypothetical protein); Sde_1646 (Antibiotic biosynthesis monooxygenase); Sde_3706 (Hypothetical protein); Sde_3707 (Negative transcriptional regulator); Sde_3708 (Conserved hypothetical protein); Sde_3850 (Glutathione-dependent formaldehyde-activating, GFA)
CENP-V/GFA domain: Sde_0067 (Conserved hypothetical protein); Sde_0383 (Glutathione-dependent formaldehyde-activating, GFA); Sde_0707 (Glutathione-dependent formaldehyde-activating, GFA); Sde_1646 (Antibiotic biosynthesis monooxygenase); Sde_3850 (Glutathione-dependent formaldehyde-activating, GFA)
Mixed, incl. DinB/YfiT-like putative metalloenzymes, and Sporulation: Sde_0577 (Hypothetical protein); Sde_0578 (GCN5-related N-acetyltransferase); Sde_0579 (Conserved hypothetical protein); Sde_3706 (Hypothetical protein); Sde_3707 (Negative transcriptional regulator); Sde_3708 (Conserved hypothetical protein)
Mixed, incl. Translocase, and Protein flavinylation: Sde_0561 (VacJ-like lipoprotein); Sde_1110 (VacJ-like lipoprotein); Sde_1178 (ApbE-like lipoprotein); Sde_1179 (Conserved hypothetical protein); Sde_1180 (Thioredoxin-like protein); Sde_1181 (Cytochrome c biogenesis protein, transmembrane region); Sde_1563 (ApbE-like lipoprotein); Sde_1564 (Conserved hypothetical protein); Sde_1565 (Lipoprotein, putative); Sde_1566 (Thioredoxin-like protein); Sde_1567 (Conserved hypothetical protein); nqrA (NADH:ubiquinone oxidoreductase, Na(+)-translocating, A subunit); nqrB (NADH:ubiquinone oxidoreductase, Na(+)-translocating, B subunit); nqrC (NADH:ubiquinone oxidoreductase, Na(+)-translocating, C subunit); nqrD (NADH:ubiquinone oxidoreductase, Na(+)-translocating, D subunit); nqrE (NADH:ubiquinone oxidoreductase, Na(+)-translocating, E subunit); nqrF (NADH:ubiquinone oxidoreductase, Na(+)-translocating, F subunit); Sde_1803 (ApbE-like lipoprotein); Sde_1804 (Protein of unknown function DUF539); Sde_1806 (Conserved hypothetical protein); rnfA (Electron transport complex, RnfABCDGE type, A subunit); rnfB (Electron transport complex, RnfABCDGE type, B subunit); rnfC (Serine/threonine protein kinase); Sde_2402 (MscS Mechanosensitive ion channel); rnfD (Electron transport complex, RnfABCDGE type, D subunit); rnfG (Electron transport complex, RnfABCDGE type, G subunit); rnfE (Electron transport complex, RnfABCDGE type, E subunit); Sde_2433 (Conserved hypothetical protein); Sde_2435 (PepSY-associated TM helix); Sde_2436 (FMN-binding); Sde_2437 (Conserved hypothetical protein); Sde_2439 (Conserved hypothetical protein); Sde_3172 (Toluene tolerance); Sde_3569 (ApbE-like lipoprotein); Sde_3749 (Hypothetical protein); Sde_3750 (Porin, Gram-negative type)
Translocase, and Protein flavinylation: Sde_1178 (ApbE-like lipoprotein); Sde_1179 (Conserved hypothetical protein); Sde_1180 (Thioredoxin-like protein); Sde_1181 (Cytochrome c biogenesis protein, transmembrane region); Sde_1563 (ApbE-like lipoprotein); Sde_1564 (Conserved hypothetical protein); Sde_1565 (Lipoprotein, putative); Sde_1566 (Thioredoxin-like protein); Sde_1567 (Conserved hypothetical protein); nqrA (NADH:ubiquinone oxidoreductase, Na(+)-translocating, A subunit); nqrB (NADH:ubiquinone oxidoreductase, Na(+)-translocating, B subunit); nqrC (NADH:ubiquinone oxidoreductase, Na(+)-translocating, C subunit); nqrD (NADH:ubiquinone oxidoreductase, Na(+)-translocating, D subunit); nqrE (NADH:ubiquinone oxidoreductase, Na(+)-translocating, E subunit); nqrF (NADH:ubiquinone oxidoreductase, Na(+)-translocating, F subunit); Sde_1803 (ApbE-like lipoprotein); Sde_1804 (Protein of unknown function DUF539); Sde_1806 (Conserved hypothetical protein); rnfA (Electron transport complex, RnfABCDGE type, A subunit); rnfB (Electron transport complex, RnfABCDGE type, B subunit); rnfC (Serine/threonine protein kinase); Sde_2402 (MscS Mechanosensitive ion channel); rnfD (Electron transport complex, RnfABCDGE type, D subunit); rnfG (Electron transport complex, RnfABCDGE type, G subunit); rnfE (Electron transport complex, RnfABCDGE type, E subunit); Sde_3569 (ApbE-like lipoprotein)
Translocase, and Protein flavinylation: nqrA (NADH:ubiquinone oxidoreductase, Na(+)-translocating, A subunit); nqrB (NADH:ubiquinone oxidoreductase, Na(+)-translocating, B subunit); nqrC (NADH:ubiquinone oxidoreductase, Na(+)-translocating, C subunit); nqrD (NADH:ubiquinone oxidoreductase, Na(+)-translocating, D subunit); nqrE (NADH:ubiquinone oxidoreductase, Na(+)-translocating, E subunit); nqrF (NADH:ubiquinone oxidoreductase, Na(+)-translocating, F subunit); Sde_1803 (ApbE-like lipoprotein); Sde_1804 (Protein of unknown function DUF539); Sde_1806 (Conserved hypothetical protein); rnfA (Electron transport complex, RnfABCDGE type, A subunit); rnfB (Electron transport complex, RnfABCDGE type, B subunit); rnfC (Serine/threonine protein kinase); Sde_2402 (MscS Mechanosensitive ion channel); rnfD (Electron transport complex, RnfABCDGE type, D subunit); rnfG (Electron transport complex, RnfABCDGE type, G subunit); rnfE (Electron transport complex, RnfABCDGE type, E subunit); Sde_3569 (ApbE-like lipoprotein)
Ubiquinone: nqrA (NADH:ubiquinone oxidoreductase, Na(+)-translocating, A subunit); nqrC (NADH:ubiquinone oxidoreductase, Na(+)-translocating, C subunit); nqrD (NADH:ubiquinone oxidoreductase, Na(+)-translocating, D subunit); nqrE (NADH:ubiquinone oxidoreductase, Na(+)-translocating, E subunit); nqrF (NADH:ubiquinone oxidoreductase, Na(+)-translocating, F subunit)
Mixed, incl. NqrDE/RnfAE, and NQR2, RnfD, RnfE family: rnfA (Electron transport complex, RnfABCDGE type, A subunit); rnfB (Electron transport complex, RnfABCDGE type, B subunit); rnfC (Serine/threonine protein kinase); rnfD (Electron transport complex, RnfABCDGE type, D subunit); rnfG (Electron transport complex, RnfABCDGE type, G subunit); rnfE (Electron transport complex, RnfABCDGE type, E subunit)
Mixed, incl. Domain of unknown function DUF4266, and Protein of unknown function DUF3570: Sde_1563 (ApbE-like lipoprotein); Sde_1564 (Conserved hypothetical protein); Sde_1565 (Lipoprotein, putative); Sde_1566 (Thioredoxin-like protein); Sde_1567 (Conserved hypothetical protein)
Mixed, incl. Phospholipid transport, and Porin domain superfamily: Sde_0561 (VacJ-like lipoprotein); Sde_1110 (VacJ-like lipoprotein); Sde_2433 (Conserved hypothetical protein); Sde_2435 (PepSY-associated TM helix); Sde_2436 (FMN-binding); Sde_2437 (Conserved hypothetical protein); Sde_2439 (Conserved hypothetical protein); Sde_3172 (Toluene tolerance); Sde_3749 (Hypothetical protein); Sde_3750 (Porin, Gram-negative type)
Phospholipid transport, and Porin domain superfamily: Sde_0561 (VacJ-like lipoprotein); Sde_1110 (VacJ-like lipoprotein); Sde_3172 (Toluene tolerance); Sde_3749 (Hypothetical protein); Sde_3750 (Porin, Gram-negative type)
Mixed, incl. Putative PepSY TM-like protein, and FMN-binding: Sde_2433 (Conserved hypothetical protein); Sde_2435 (PepSY-associated TM helix); Sde_2436 (FMN-binding); Sde_2437 (Conserved hypothetical protein); Sde_2439 (Conserved hypothetical protein)
Mixed, incl. Cytochrome complex assembly, and Oxidoreductase activity, acting on a sulfur group of donors, disulfide as acceptor: Sde_0486 (Thiol:disulfide interchange protein-like protein); Sde_0566 (Conserved hypothetical protein); Sde_0567 (Thiol-disulfide interchange protein-like protein); Sde_0568 (Conserved hypothetical protein); Sde_0814 (C-type cytochrome biogenesis protein); Sde_1163 (Conserved hypothetical protein); msrB (Protein-methionine-S-oxide reductase); Sde_1166 (Conserved hypothetical protein); Sde_1167 (Conserved hypothetical protein); Sde_1208 (Protein-disulfide isomerase); Sde_1384 (Hypothetical protein); Sde_1385 (Hypothetical protein); Sde_1834 (Hypothetical protein); msrA (Peptide methionine sulfoxide reductase); Sde_1864 (Uncharacterized flagellar protein FhlB cytoplasmic domain); Sde_1865 (Hypothetical protein); ccmA (Heme exporter protein CcmA); Sde_1867 (Heme exporter protein CcmB); ccmC (Heme exporter protein CcmC); Sde_1869 (Heme exporter protein D); ccmE (CcmE/CycJ protein); Sde_1871 (Cytochrome c-type biogenesis protein CcmF); Sde_1872 (Periplasmic protein thiol); Sde_1873 (Porphyromonas-type peptidyl-arginine deiminase); Sde_1874 (Nitrilase/cyanide hydratase and apolipoprotein N-acyltransferase); Sde_1876 (Hypothetical protein); Sde_1877 (Cytochrome C biogenesis protein); Sde_1878 (Tetratricopeptide TPR_2); Sde_3185 (Protein-methionine-S-oxide reductase); Sde_3186 (Nitrilase/cyanide hydratase and apolipoprotein N-acyltransferase); dsbB (Disulphide bond formation protein DsbB); Sde_3856 (Conserved hypothetical protein); Sde_3857 (SEC-C motif)
Mixed, incl. Cytochrome complex assembly, and Oxidoreductase activity, acting on a sulfur group of donors, disulfide as acceptor: Sde_0486 (Thiol:disulfide interchange protein-like protein); Sde_0566 (Conserved hypothetical protein); Sde_0567 (Thiol-disulfide interchange protein-like protein); Sde_0568 (Conserved hypothetical protein); Sde_0814 (C-type cytochrome biogenesis protein); Sde_1208 (Protein-disulfide isomerase); Sde_1384 (Hypothetical protein); Sde_1385 (Hypothetical protein); Sde_1834 (Hypothetical protein); msrA (Peptide methionine sulfoxide reductase); Sde_1864 (Uncharacterized flagellar protein FhlB cytoplasmic domain); Sde_1865 (Hypothetical protein); ccmA (Heme exporter protein CcmA); Sde_1867 (Heme exporter protein CcmB); ccmC (Heme exporter protein CcmC); Sde_1869 (Heme exporter protein D); ccmE (CcmE/CycJ protein); Sde_1871 (Cytochrome c-type biogenesis protein CcmF); Sde_1872 (Periplasmic protein thiol); Sde_1873 (Porphyromonas-type peptidyl-arginine deiminase); Sde_1874 (Nitrilase/cyanide hydratase and apolipoprotein N-acyltransferase); Sde_1876 (Hypothetical protein); Sde_1877 (Cytochrome C biogenesis protein); Sde_1878 (Tetratricopeptide TPR_2); Sde_3185 (Protein-methionine-S-oxide reductase); Sde_3186 (Nitrilase/cyanide hydratase and apolipoprotein N-acyltransferase); dsbB (Disulphide bond formation protein DsbB)
Cytochrome complex assembly: Sde_1864 (Uncharacterized flagellar protein FhlB cytoplasmic domain); Sde_1865 (Hypothetical protein); ccmA (Heme exporter protein CcmA); Sde_1867 (Heme exporter protein CcmB); ccmC (Heme exporter protein CcmC); Sde_1869 (Heme exporter protein D); ccmE (CcmE/CycJ protein); Sde_1871 (Cytochrome c-type biogenesis protein CcmF); Sde_1872 (Periplasmic protein thiol); Sde_1877 (Cytochrome C biogenesis protein); Sde_1878 (Tetratricopeptide TPR_2)
Protein-heme linkage, and Cytochrome c assembly protein: ccmE (CcmE/CycJ protein); Sde_1871 (Cytochrome c-type biogenesis protein CcmF); Sde_1872 (Periplasmic protein thiol); Sde_1877 (Cytochrome C biogenesis protein); Sde_1878 (Tetratricopeptide TPR_2)
ATP synthesis: atpC (ATP synthase F1, epsilon subunit); atpD (ATP synthase F1, beta subunit); atpG (ATP synthase F1, gamma subunit); atpA (ATP synthase F1, alpha subunit); atpH (ATP synthase F1, delta subunit); atpF (ATP synthase F0, B subunit); atpE (ATP synthase F0, C subunit); atpB (ATP synthase F0, A subunit)
Mixed, incl. Oxidoreductase activity, acting on a sulfur group of donors, and Thioredoxin-like: Sde_0486 (Thiol:disulfide interchange protein-like protein); Sde_0566 (Conserved hypothetical protein); Sde_0567 (Thiol-disulfide interchange protein-like protein); Sde_0568 (Conserved hypothetical protein); Sde_0814 (C-type cytochrome biogenesis protein); Sde_1208 (Protein-disulfide isomerase); Sde_1384 (Hypothetical protein); Sde_1385 (Hypothetical protein); Sde_1834 (Hypothetical protein); msrA (Peptide methionine sulfoxide reductase); Sde_3185 (Protein-methionine-S-oxide reductase); dsbB (Disulphide bond formation protein DsbB)
Oxidoreductase activity, acting on a sulfur group of donors, disulfide as acceptor, and Protein-disulfide reductase (NAD(P)) activity: Sde_0486 (Thiol:disulfide interchange protein-like protein); Sde_0814 (C-type cytochrome biogenesis protein); Sde_1208 (Protein-disulfide isomerase); Sde_1834 (Hypothetical protein); msrA (Peptide methionine sulfoxide reductase); Sde_3185 (Protein-methionine-S-oxide reductase)
Mixed, incl. Endonuclease V, and AMP binding: Sde_0434 (Hypothetical protein); acsA-2 (Acetyl-coenzyme A synthetase); Sde_1068 (Peptidylprolyl isomerase, FKBP-type); Sde_1070 (Smr protein/MutS2); Sde_1071 (Conserved hypothetical protein); Sde_1072 (Conserved hypothetical protein); Sde_2341 (Hypothetical protein); Sde_2342 (Hypothetical protein); acyP (Acylphosphatase); Sde_3124 (Retaining b-glycosidase-like protein); nfi (Endonuclease V); Sde_3155 (Na+/solute symporter); Sde_3156 (Membrane protein); nfi-2 (Endonuclease V); Sde_3690 (Conserved hypothetical protein)
Mixed, incl. AMP binding, and Endonuclease V: acsA-2 (Acetyl-coenzyme A synthetase); Sde_1068 (Peptidylprolyl isomerase, FKBP-type); Sde_1070 (Smr protein/MutS2); Sde_1071 (Conserved hypothetical protein); Sde_1072 (Conserved hypothetical protein); acyP (Acylphosphatase); Sde_3124 (Retaining b-glycosidase-like protein); nfi (Endonuclease V)
Mixed, incl. Endonuclease V, and Nucleus: Sde_0434 (Hypothetical protein); Sde_2341 (Hypothetical protein); Sde_2342 (Hypothetical protein); nfi-2 (Endonuclease V); Sde_3690 (Conserved hypothetical protein)
Signal transduction histidine kinase, dimerisation/phosphoacceptor domain, and cheY-homologous receiver domain: Sde_0080 (Response regulator receiver); Sde_0262 (ATP-binding region, ATPase-like protein); Sde_0263 (Response regulator receiver); Sde_0264 (ATP-binding region, ATPase-like protein); Sde_0390 (CHASE); Sde_0404 (ATP-binding region, ATPase-like protein); Sde_0523 (Response regulator receiver); Sde_0524 (MHYT); Sde_0662 (PAS/PAC sensor signal transduction histidine kinase); Sde_0663 (Response regulator receiver); Sde_0667 (GGDEF domain); Sde_1360 (ATP-binding region, ATPase-like protein); Sde_1361 (Response regulator receiver modulated diguanylate cyclase/phosphodiest); Sde_1392 (GAF domain protein); Sde_1409 (ATP-binding region, ATPase-like protein); Sde_1570 (ATP-binding region, ATPase-like protein); Sde_1728 (PAS/PAC sensor signal transduction histidine kinase); Sde_1906 (GGDEF domain); Sde_1923 (Response regulator receiver); Sde_2054 (Response regulator receiver); Sde_2215 (CheW-like protein); Sde_2240 (ATP-binding region, ATPase-like protein); Sde_2296 (Response regulator receiver); Sde_2297 (Histidine kinase A-like protein); Sde_2444 (ATP-binding region, ATPase-like protein); Sde_2446 (Response regulator receiver); Sde_2488 (ATP-binding region, ATPase-like protein); Sde_2630 (Response regulator receiver); Sde_2631 (PAS domain protein); Sde_2856 (Response regulator receiver); Sde_2911 (ATP-binding region, ATPase-like protein); Sde_2918 (Cache sensor hybrid histidine kinase); Sde_2922 (GAF sensor signal transduction histidine kinase); Sde_3005 (Response regulator receiver modulated diguanylate cyclase); Sde_3046 (MCP methyltransferase, CheR-type); Sde_3105 (PAS domain protein); Sde_3115 (PAS/PAC sensor signal transduction histidine kinase); Sde_3119 (ATP-binding region, ATPase-like protein); Sde_3120 (ATP-binding region, ATPase-like protein); Sde_3136 (Histidine kinase A-like protein); Sde_3211 (ATP-binding region, ATPase-like protein); Sde_3212 (Response regulator receiver protein); Sde_3213 (ATP-binding region, ATPase-like protein); Sde_3384 (ATP-binding region, ATPase-like protein); Sde_3652 (ATP-binding region, ATPase-like protein); Sde_3825 (Response regulator receiver); Sde_3838 (Phosphate regulon transcriptional regulatory protein phoB); Sde_3839 (ATP-binding region, ATPase-like protein)
